Wiskott-Aldrich syndrome protein family member 1 (WASF1, UniProt Q0IIJ3)

Organism: Bos taurus

Regulation:
Ras-related C3 botulinum toxin substrate 1 activates (+) Wiskott-Aldrich syndrome protein family member 1

Function:
Downstream effector molecule involved in the transmission of signals from tyrosine kinase receptors and small GTPases to the actin cytoskeleton. Promotes formation of actin filaments. Part of the WAVE complex that regulates lamellipodia formation. The WAVE complex regulates actin filament reorganization via its interaction with the Arp2/3 complex (By similarity). As component of the WAVE1 complex, required for BDNF-NTRK2 endocytic trafficking and signaling from early endosomes (By similarity).